Nucleotide Metabolism in Prevotella oryzae DSM 17970
Subsystem of EMBL GEMs Prevotella oryzae DSM 17970, a genome-scale metabolic model of Prevotella oryzae DSM 17970. It holds 4 reactions and 4 genes.
The model file names no subsystems; reactions are grouped by the subsystem or pathway that their identifiers have in BiGG, VMH, KEGG or MetaCyc, so a group may be only a fragment of its pathway.

- AMP + Inorganic triphosphate <=> ADP + Diphosphate in the cytosol. Adenylate kinase (Inorganic triphosphate) (EC 2.7.4.3), encoded by WP_036878521.1.
- CMP + H+ + H2O => Ammonium + UMP in the cytosol. CMP deaminase (EC 3.5.4.12), encoded by WP_036878107.1.
- ATP + Ammonium + UTP => ADP + CTP + 2 H+ + Phosphate in the cytosol. CTP synthase  NH3 (EC 6.3.4.2), encoded by WP_036876776.1.
- H+ + H2O + 5-Methylcytosine <=> Ammonium + Thymine in the cytosol. 5-Methylcytosine aminohydrolase (EC 3.5.4.1), encoded by WP_036880957.1.

Genes: WP_036878521.1, WP_036878107.1, WP_036876776.1, WP_036880957.1